Protein biosynthesis > translation initiation > Pre-Initiation Complex (PIC) module > eIF2 Met-tRNA binding factor activity > eIF2-GDP recycling complex (eIF2B)
Durio zibethinus, MapMan bin assignment (PLAZA 5.0)

Identifier: 17.4.1.2.3
Parent bin: Protein biosynthesis > translation initiation > Pre-Initiation Complex (PIC) module > eIF2 Met-tRNA binding factor activity
Child terms with annotated genes: Protein biosynthesis > translation initiation > Pre-Initiation Complex (PIC) module > eIF2 Met-tRNA binding factor activity > eIF2-GDP recycling complex (eIF2B) > component eIF2B-alpha (2); Protein biosynthesis > translation initiation > Pre-Initiation Complex (PIC) module > eIF2 Met-tRNA binding factor activity > eIF2-GDP recycling complex (eIF2B) > component eIF2B-beta (2); Protein biosynthesis > translation initiation > Pre-Initiation Complex (PIC) module > eIF2 Met-tRNA binding factor activity > eIF2-GDP recycling complex (eIF2B) > component eIF2B-gamma (2); Protein biosynthesis > translation initiation > Pre-Initiation Complex (PIC) module > eIF2 Met-tRNA binding factor activity > eIF2-GDP recycling complex (eIF2B) > component eIF2B-delta (3); Protein biosynthesis > translation initiation > Pre-Initiation Complex (PIC) module > eIF2 Met-tRNA binding factor activity > eIF2-GDP recycling complex (eIF2B) > component eIF2B-epsilon (1)

Protein biosynthesis > translation initiation > Pre-Initiation Complex (PIC) module > eIF2 Met-tRNA binding factor activity > eIF2-GDP recycling complex (eIF2B) > component eIF2B-alpha (2):
- Duzib235G0388
- Duzib192G0957

Protein biosynthesis > translation initiation > Pre-Initiation Complex (PIC) module > eIF2 Met-tRNA binding factor activity > eIF2-GDP recycling complex (eIF2B) > component eIF2B-beta (2):
Duzib114G0596, Duzib128G1330

Protein biosynthesis > translation initiation > Pre-Initiation Complex (PIC) module > eIF2 Met-tRNA binding factor activity > eIF2-GDP recycling complex (eIF2B) > component eIF2B-gamma (2):
- Duzib168G0825
- Duzib150G1312

Protein biosynthesis > translation initiation > Pre-Initiation Complex (PIC) module > eIF2 Met-tRNA binding factor activity > eIF2-GDP recycling complex (eIF2B) > component eIF2B-delta (3):
Duzib068G0447 Duzib084G0818 Duzib268G1252

Protein biosynthesis > translation initiation > Pre-Initiation Complex (PIC) module > eIF2 Met-tRNA binding factor activity > eIF2-GDP recycling complex (eIF2B) > component eIF2B-epsilon (1):
Duzib128G2018
